A KEGG organism pathway
Organism: Brevibacillus laterosporus (Prokaryotes > Bacteria > Bacilli > Brevibacillus)
Genes are placed on KEGG's reference pathway by orthology. The organism may not use every step.

[Genes]
* recJ (BRLA_c012900): single-stranded-DNA-specific exonuclease RecJ [K07462; EC 3.1.-.-]
* ssb_1 (BRLA_c031440): helix-destabilizing protein [K03111]
* ssb_2 (BRLA_c046430): helix-destabilizing protein [K03111]
* recF (BRLA_c000040): DNA replication and repair protein RecF [K03629]
* recO (BRLA_c014240): recombination protein O [K03584]
* recR (BRLA_c000430): recombination protein RecR [K06187]
* recA (BRLA_c032150): recombinase A [K03553]
* BRLA_c009240: DNA polymerase I [K02335; EC 2.7.7.7]
* ruvA (BRLA_c012770): holliday junction ATP-dependent DNA helicase RuvA [K03550]
* ruvB (BRLA_c012780): holliday junction ATP-dependent DNA helicase RuvB [K03551; EC 5.6.2.4]
* ruvC (BRLA_c012760): crossover junction endodeoxyribonuclease RuvC [K01159; EC 3.1.21.10]
* BRLA_c033190: divergent AAA domain protein [K03655; EC 5.6.2.4]
* recG (BRLA_c033920): ATP-dependent DNA helicase RecG [K03655; EC 5.6.2.4]
* BRLA_c013040: ATP-dependent RecD-like DNA helicase [K03581; EC 3.1.11.5]
* BRLA_c009020: DNA polymerase III subunit alpha [K02337; EC 2.7.7.7]
* BRLA_c032620: DNA polymerase III PolC-type [K03763; EC 2.7.7.7]
* BRLA_c000020: DNA polymerase III subunit beta [K02338; EC 2.7.7.7]
* BRLA_c000410: DNA polymerase III subunit tau [K02343; EC 2.7.7.7]
* BRLA_c013670: DNA polymerase III subunit delta [K02340; EC 2.7.7.7]
* BRLA_c000540: DNA polymerase III subunit tau [K02341; EC 2.7.7.7]
* priA (BRLA_c034190): replication restart DNA helicase PriA [K04066; EC 5.6.2.4]

The pathway described above: Homologous recombination - Brevibacillus laterosporus
KEGG pathway blr03440
Class: Genetic Information Processing > Replication and repair
